Pathway: Hedgehog signaling pathway - fly - Triplophysa rosa
KEGG pathway tros04341
Organism: Triplophysa rosa (Eukaryotes > Animals > Fishes > Cypriniformes)
Genes are placed on KEGG's reference pathway by orthology. The organism may not use every step.
Class: Environmental Information Processing > Signal transduction

Interactions and regulation (reference wiring, genes placed by orthology):
* ptch1 inhibits smo.
* smurf2/smurf1 activates ptch1.
* stk36 inhibits sufu.
* grk5 group (grk5, grk4, grk5l, grk6) activates smo by phosphorylation.
* prkacab group (prkacab, prkacbb, prkacaa, prkacba) activates smo by phosphorylation.
* csnk1a1 group (csnk1a1, csnk1g1, csnk1g2a, csnk1g2b, csnk1e) activates smo by phosphorylation.

Genes:
* gsk3bb (130553417): glycogen synthase kinase 3 beta, genome duplicate b [K03083; EC 2.7.11.26]
* gsk3ba (130556037): glycogen synthase kinase-3 beta [K03083; EC 2.7.11.26]
* skp1 (130570661): S-phase kinase-associated protein 1 [K03094]
* cul1b (130547162): cullin-1b [K03347]
* cul1a (130554753): cullin-1a [K03347]
* fbxw11b (130546385): F-box and WD repeat domain-containing 11-B isoform X1 [K03362]
* fbxw11a (130564100): F-box and WD repeat domain-containing 11-A isoform X1 [K03362]
* rbx1 (130561726): E3 ubiquitin-protein ligase RBX1 [K03868; EC 2.3.2.32]
* cul3a (130553968): cullin-3a [K03869]
* cul3b (130565315): cullin-3b [K03869]
* prkacab (130553214): cAMP-dependent protein kinase catalytic subunit alpha [K04345; EC 2.7.11.11]
* prkacbb (130554282): protein kinase, cAMP-dependent, catalytic, beta b [K04345; EC 2.7.11.11]
* prkacaa (130561020): protein kinase, cAMP-dependent, catalytic, alpha, genome duplicate a [K04345; EC 2.7.11.11]
* prkacba (130571504): protein kinase, cAMP-dependent, catalytic, beta a [K04345; EC 2.7.11.11]
* bmp4 (130560822): bone morphogenetic protein 4 [K04662]
* smurf2 (130561707): E3 ubiquitin-protein ligase SMURF2 [K04678; EC 2.3.2.26]
* smurf1 (130561792): E3 ubiquitin-protein ligase SMURF1 isoform X1 [K04678; EC 2.3.2.26]
* ptch1 (130568269): patched 1 [K06225]
* smo (130548207): smoothened [K06226]
* stk36 (130546190): serine\/threonine-protein kinase 36 isoform X1 [K06228; EC 2.7.11.1]
* sufu (130559099): suppressor of fused homolog isoform X1 [K06229]
* grk5 (130546268): G protein-coupled receptor kinase [K08291; EC 2.7.11.16]
* grk4 (130552796): G protein-coupled receptor kinase [K08291; EC 2.7.11.16]
* grk5l (130568374): G protein-coupled receptor kinase [K08291; EC 2.7.11.16]
* grk6 (130570197): G protein-coupled receptor kinase [K08291; EC 2.7.11.16]
* csnk1a1 (130563487): casein kinase 1, alpha [K08957; EC 2.7.11.1]
* csnk1g1 (130554112): casein kinase 1, gamma [K08958; EC 2.7.11.1]
* csnk1g2a (130554518): casein kinase 1, gamma [K08958; EC 2.7.11.1]
* csnk1g2b (130568252): casein kinase 1, gamma [K08958; EC 2.7.11.1]
* csnk1e (130569580): casein kinase 1, epsilon [K08960; EC 2.7.11.1]
* en1b (130553475): homeobox protein engrailed [K09319]
* en2b (130554501): homeobox protein engrailed [K09319]
* en2a (130554522): homeobox protein engrailed [K09319]
* en1a (130555734): homeobox protein engrailed [K09319]
* spopla (130555966): speckle-type POZ protein [K10523]
* spop (130562029): speckle-type POZ protein [K10523]
* spoplb (130571703): speckle-type POZ protein [K10523]
* hhat (130560670): protein-cysteine N-palmitoyltransferase HHAT [K24678; EC 2.3.1.-]
* disp1 (130565392): protein dispatched homolog 1 [K24680]
